CTP biosynthesis via de novo pathway in Grallaria varia

Class: Pyrimidine metabolism. Proteins placed by automatic annotation (unreviewed entries).

Sub-pathway: CTP from UDP
Step 2 of 2: CTP synthase (glutamine hydrolyzing) (EC 6.3.4.2). Genes: Ctps1 (GRAVAR_R05693, A0A7K8ZH22), Ctps2 (GRAVAR_R14316, A0A7K8ZIC0)
  UTP + L-glutamine + ATP + H2O = CTP + L-glutamate + ADP + phosphate + 2 H(+) [RHEA:26426]
